protein > synthesis > ribosomal protein > prokaryotic > non-organellar > 50S subunit;protein > synthesis > ribosomal protein > prokaryotic > unknown organellar > 50S subunit > L13;protein
Chlamydomonas reinhardtii, MapMan bin assignment (MapMan 3, JGI v5.5)

Parent bin: protein > synthesis > ribosomal protein > prokaryotic > non-organellar > 50S subunit;protein > synthesis > ribosomal protein > prokaryotic > unknown organellar > 50S subunit
Child terms with annotated genes: protein > synthesis > ribosomal protein > prokaryotic > non-organellar > 50S subunit;protein > synthesis > ribosomal protein > prokaryotic > unknown organellar > 50S subunit > L13;protein > synthesis (1)

protein > synthesis > ribosomal protein > prokaryotic > non-organellar > 50S subunit;protein > synthesis > ribosomal protein > prokaryotic > unknown organellar > 50S subunit > L13;protein > synthesis (1):
- CHLRE_06g264350v5 (uncharacterized protein)
